FAD biosynthesis in Nakamurella aerolata

Class: Cofactor biosynthesis. Proteins placed by automatic annotation (unreviewed entries).

Sub-pathway: FAD from FMN
Step 1 of 1: FAD synthase (EC 2.7.7.2); riboflavin kinase (EC 2.7.1.26). Genes: HKD39_00635 (A0A849A546)
  FMN + ATP + H(+) = FAD + diphosphate [RHEA:17237]
  riboflavin + ATP = FMN + ADP + H(+) [RHEA:14357]
